Arginine and proline metabolism in Peptoniphilus senegalensis (metagenomic species pangenome msp_1648)
Subsystem of Gut microbiome atlas model msp_1648, a genome-scale metabolic model of Peptoniphilus senegalensis (metagenomic species pangenome msp_1648). It holds 21 reactions.
The model file names no subsystems; reactions are grouped by the subsystem or pathway that their identifiers have in BiGG, VMH, KEGG or MetaCyc, so a group may be only a fragment of its pathway.

1. L-Arginine carboxy-lyase (rxn00405), EC 4.1.1.19
   L-Arginine + H+ → CO2 + Agmatine  (cytosol)

2. N2-Acetyl-L-ornithine amidohydrolase (rxn00469), EC 3.5.1.14, 3.5.1.16
   H2O + N-Acetylornithine → Acetate + Ornithine  (cytosol)

3. L-Ornithine carboxy-lyase (rxn00470), EC 4.1.1.17
   Ornithine + H+ → CO2 + Putrescine  (cytosol)

4. Acetyl-CoA:alkane-alpha,omega-diamine N-acetyltransferase (rxn00855), EC 2.3.1.57
   Acetyl-CoA + Putrescine → CoA + H+ + N-Acetylputrescine  (cytosol)

5. Carbamoyl-phosphate:L-ornithine carbamoyltransferase (rxn01019), EC 2.1.3.3
   Ornithine + Carbamoylphosphate → Phosphate + 2 H+ + Citrulline  (cytosol)

6. succinyl-CoA:L-arginine N2-succinyltransferase (rxn00601), EC 2.3.1.109
   L-Arginine + Succinyl-CoA → CoA + H+ + N2-Succinyl-L-arginine  (cytosol)

7. L-Proline:NAD+ 5-oxidoreductase (rxn00929), EC 1.5.1.2
   NAD + L-Proline ⇌ NADH + H+ + 1-Pyrroline-5-carboxylate  (cytosol)

8. L-Proline:NADP+ 5-oxidoreductase (rxn00931), EC 1.5.1.2
   NADP + L-Proline ⇌ NADPH + H+ + 1-Pyrroline-5-carboxylate  (cytosol)

9. 4-Aminobutyraldehyde:NAD+ oxidoreductase (rxn01459), EC 1.2.1.3
   H2O + NADP + 4-Aminobutanal → NADPH + 2 H+ + GABA  (cytosol)

10. N2-Acetyl-L-ornithine:2-oxoglutarate aminotransferase (rxn01637), EC 2.6.1.11
   2-Oxoglutarate + N-Acetylornithine ⇌ L-Glutamate + 2-Acetamido-5-oxopentanoate  (cytosol)

11. ATP:L-glutamate 5-phosphotransferase (rxn00179), EC 2.7.2.11
   ATP + L-Glutamate + H+ ⇌ ADP + L-Glutamyl 5-phosphate  (cytosol)

12. L-Glutamate-5-semialdehyde:NADP+ 5-oxidoreductase (phosphorylationg) (rxn02373), EC 1.2.1.41
   NADP + Phosphate + L-Glutamate5-semialdehyde ⇌ NADPH + L-Glutamyl 5-phosphate  (cytosol)

13. Acetyl-CoA:L-glutamate N-acetyltransferase (rxn00192), EC 2.3.1.1
   Acetyl-CoA + L-Glutamate → CoA + H+ + N-Acetyl-L-glutamate  (cytosol)

14. ATP:N-acetyl-L-glutamate 5-phosphotransferase (rxn01917), EC 2.7.2.8
   ATP + H+ + N-Acetyl-L-glutamate ⇌ ADP + n-acetylglutamyl-phosphate  (cytosol)

15. N-Acetyl-L-glutamate-5-semialdehyde:NADP+ 5-oxidoreductase (rxn02465), EC 1.2.1.38
   NADP + Phosphate + 2-Acetamido-5-oxopentanoate ⇌ NADPH + n-acetylglutamyl-phosphate  (cytosol)

16. 4-aminobutanal:NAD+ 1-oxidoreductase (rxn01851), EC 1.2.1.19, 1.2.1.3
   H2O + NAD + 4-Aminobutanal → NADH + 2 H+ + GABA  (cytosol)

17. 4-Guanidinobutanamide amidohydrolase (rxn02275), EC 3.5.1.4
   H2O + 4-Guanidinobutanamide → NH3 + 4-Guanidinobutanoate  (cytosol)

18. trans-4-Hydroxy-L-proline:NAD+ 5-oxidoreductase (rxn02356), EC 1.5.1.2, 1.5.1.12
   NAD + trans-4-Hydroxy-L-proline ⇌ NADH + H+ + 3-Hydroxy-L-1-pyrroline-5-carboxylate  (cytosol)

19. trans-4-Hydroxy-L-proline:NADP+ 5-oxidoreductase (rxn02358), EC 1.5.1.2, 1.5.1.12
   NADP + trans-4-Hydroxy-L-proline ⇌ NADPH + H+ + 3-Hydroxy-L-1-pyrroline-5-carboxylate  (cytosol)

20. N4-Acetylaminobutanal:NAD+ oxidoreductase (rxn03423), EC 1.2.1.3
   H2O + NAD + N4-Acetylaminobutanal → NADH + 2 H+ + 4-Acetamidobutanoate  (cytosol)

21. carbamoyl-phosphate:N2-acetyl-L-ornithine carbamoyltransferase (rxn05012), EC 2.1.3.9
   Carbamoylphosphate + N-Acetylornithine → Phosphate + 2 H+ + N-Acetyl-L-citrulline  (cytosol)